# Ascorbate and aldarate metabolism - Cognaticolwellia beringensis
KEGG pathway cber00053
Organism: Cognaticolwellia beringensis (Prokaryotes > Bacteria > other Gammaproteobacteria > Cognaticolwellia)
Derived from the reference map by orthology, which does not show that the pathway is active here.
Class: Metabolism > Carbohydrate metabolism

Reactions:
  UDP-glucose => UDP-glucuronate. UDP-glucose + H2O + 2 NAD+ <=> UDP-glucuronate + 2 NADH + 2 H+ (R00286, EC 1.1.1.22). Catalysed by UDPglucose 6-dehydrogenase: B5D82_01925.
  L-Gulonate <=> L-Gulono-1,4-lactone. L-Gulono-1,4-lactone + H2O <=> L-Gulonate (R02933, EC 3.1.1.17). Catalysed by gluconolactonase: B5D82_17105.
  D-Glucuronolactone <=> D-Glucarate. D-Glucuronolactone + NAD+ + 2 H2O <=> D-Glucarate + NADH + H+ (R02957, EC 1.2.1.3). Catalysed by aldehyde dehydrogenase (NAD+): B5D82_16425, B5D82_00650.
  2,5-Dioxopentanoate <=> 2-Oxoglutarate. 2,5-Dioxopentanoate + NADP+ + H2O <=> 2-Oxoglutarate + NADPH + H+ (R00264, EC 1.2.1.3). Catalysed by aldehyde dehydrogenase (NAD+): B5D82_16425, B5D82_00650.
